Organism: Rattus norvegicus (translated from human by orthology)

Regulation collected from pathway and interaction resources:
Gsk3b activates [this gene product] [ACSN, PhosphoSite, REACH, SignaLink3, Sparser, iPTMnet; PMID 10671551, 11274345, 12040186, 12615961, 16039586, 16371461, 16611981, 17052453, 17444818, 18455992, 19575820, 19797085, 20080742, 20537194, 21317289, 27234298, 31429406, 31506943, 32826873]
Btrc acts on [this gene product] [ACSN, HPRD, SPIKE; PMID 12820959, 15071497, 15340381, 15688063, 16371461, 16611981, 16651270, 17053147, 18813803, 19797085, 10564661, 16189514]
Fbxw11 activates [this gene product] [ACSN, SIGNOR; PMID 12820959, 15071497, 15340381, 15688063, 16371461, 16611981, 16651270, 17053147, 18813803, 19797085, 10564661]
Smo inhibits (majority of sources) or activates [this gene product] [ACSN, KEGG, SIGNOR, Wang; PMID 17641202, 17688959, 18820483, 18997815, 19549984, 19592253, 20016067, 20643644, 20956384, 21209912, 22114142]
Prkaca activates [this gene product] [ACSN, PhosphoSite, SIGNOR, SignaLink3, iPTMnet; PMID 16611981, 20027184, 21209912, 21317289, 27234298, 29371981, 23337587, 14611647, 23331499]
[this gene product] activates [this gene product] [HINT, HPRD, NetPath, SIGNOR; PMID 10564661, 14611647, 15367681, 24217340, 11960000, 12426310]
Stk36 activates [this gene product] [ACSN, CancerCellMap, Cui2007, HPRD, Lit-BM-17, NetPath, PhosphoPoint, SPIKE, Wang; PMID 11960000, 10806483, 25241761, 17145710]
Ube2d1 acts on [this gene product] [ACSN, Cui2007, Wang; PMID 12820959, 15340381, 15668399, 18997815]
Ube3a acts on [this gene product] [ACSN, Cui2007, Wang; PMID 16925947, 18298802, 18997815]
A6HRL5 activates [this gene product] [SIGNOR, SignaLink3; PMID 15545630, 23331499]
A6JH03 activates [this gene product] [SIGNOR, Sparser; PMID 31429406, 27297360]
D3ZVD0 inhibits [this gene product] [HINT, SIGNOR; PMID 27234298, 31560077]
Nek2l1 activates [this gene product] [SIGNOR, Sparser; PMID 31429406, 27297360]
A6IN92 activates [this gene product] [SignaLink3; PMID 22365972]
Lnx1 inhibits [this gene product] [SIGNOR; PMID 33608498]
Signalling regulators without a cited paper, each activates [this gene product]: Arrb2, Rps6kl1 [Wang]; Rps6ka4, Wnk1 [PhosphoNetworks, Wang]
A6HQV2 represses transcription of [this gene product] [TFactS; PMID 19095649]
Binding partners, no direction known: A0A8I5ZPP3 [HPRD, HuRI, IntAct, SPIKE; PMID 16189514, 32296183, 17145710]; A6I681 [Cui2007, Wang]; A6I9P2 [HINT, HPRD, HuRI, IntAct, SPIKE; PMID 31403225, 33961781, 16189514, 20211142, 25416956, 31515488, 32296183, 17145710]; Bfsp2 [HINT, HuRI, IntAct; PMID 33961781, 32296183]; Hdx [HuRI, IntAct; PMID 20211142, 32296183]; Hmga1 [HPRD, SPIKE; PMID 14611647, 16189514]; Lgals3 [HPRD, SPIKE; PMID 14611647, 16189514]; Mid1ip1 [HINT, HPRD, IntAct, SPIKE; PMID 33961781, 16189514]; Pex26 [HPRD, InnateDB, SPIKE; PMID 16189514]; Pld2 [Cui2007, Wang]; Qprt [HPRD, SPIKE; PMID 16189514]; Ralb [Cui2007, Wang]; Rcn3 [HPRD, HuRI, InnateDB, IntAct, SPIKE; PMID 16189514, 32296183]; Sin3a [NetPath, Wang; PMID 11960000]; Zfp263 [HPRD, SPIKE; PMID 16189514]; Zfp764l1 [HINT, HPRD, HuRI, IntAct, SPIKE; PMID 31403225, 33961781, 16189514, 20211142, 25416956, 31515488, 32296183, 17145710]

Target: Sufu
Identifier: A0A8I6A606